Path2Models BMID000000140497: Synthesis and degradation of ketone bodies
Organism: Krokinobacter sp. (strain 4H-3-7-5)
3 reactions and 5 genes.
The model assigns no subsystems; reactions are grouped by the KEGG pathway of their KEGG reaction, so a group may be only a fragment of its pathway. Arrows are two-way because the pipeline did not curate directions.

1. succinyl-CoA:acetoacetate CoA-transferase (MNXR3946_i), EC 2.8.3.5
   acetoacetate + succinyl-CoA(5-) ⇌ acetoacetyl-CoA(4-) + succinate(2-)  (intracellular)
   Genes: Krodi_1066 or Krodi_1067

2. Acetyl-CoA:acetyl-CoA C-acetyltransferase (MNXR341_i), EC 2.3.1.16, 2.3.1.9
   CoA + acetoacetyl-CoA(4-) ⇌ 2 acetyl-CoA(4-)  (intracellular)
   Genes: Krodi_2740

3. (S)-3-hydroxy-3-methylglutaryl-CoA acetoacetate-lyase (acetyl-CoA-forming) (MNXR2984_i), EC 4.1.3.4
   acetoacetate + acetyl-CoA(4-) ⇌ (3S)-3-hydroxy-3-methylglutaryl-CoA(5-)  (intracellular)
   Genes: Krodi_2839 or MetaCyc_GHAF_2893_MONOMER

Genes: Krodi_2740, Krodi_2839, MetaCyc_GHAF_2893_MONOMER, Krodi_1066, Krodi_1067